Target: Clec7a
Organism: Mus musculus (translated from human by orthology)
Evidence: text mining, prediction, high-throughput screens or automatic expansion of pathway diagrams; not curated as such by hand
Identifier: V9GXI5

Text-mined or predicted regulation:
1. Egr1 (Early growth response protein 1) induces transcription of Clec7a [GEREDB; PMID 19365618]
2. Spi1 (Transcription factor PU.1) induces transcription of Clec7a [ExTRI; PMID 20065023]
3. Transcription factors without a cited paper, each regulates transcription of Clec7a: Ctcf, Prdm14, Stat1, Tal1, Tfap2c [PAZAR, DoRothEA confidence D]